Organism: Davidia involucrata
Source: MapMan bin assignment (PLAZA 5.0)

Genes assigned to this bin (4):
Dinv22387, Dinv24661, Dinv34644, Dinv44407

MapMan bin: Protein modification > phosphorylation > protein serine/threonine phosphatase superfamily > PPP Fe-Zn-dependent phosphatase families > PP2A-class  phosphatase complexes > regulatory component B2
Identifier: 18.4.25.1.2.4
Parent bin: Protein modification > phosphorylation > protein serine/threonine phosphatase superfamily > PPP Fe-Zn-dependent phosphatase families > PP2A-class  phosphatase complexes
